PHAs Metabolism in Pseudoalteromonas phenolica KCTC 12086
Subsystem of EMBL GEMs Pseudoalteromonas phenolica KCTC 12086, a genome-scale metabolic model of Pseudoalteromonas phenolica KCTC 12086. It holds 14 reactions and 1 gene.
The model file names no subsystems; reactions are grouped by the subsystem or pathway that their identifiers have in BiGG, VMH, KEGG or MetaCyc, so a group may be only a fragment of its pathway.

1. DPHAPC100
   CoA + C10:0-Medium-chain length Polyhydroxyalkanoate. => (R)-Hydroxydecanoyl-CoA + Medium-chain length Polyhydroxyalkanoate growing.  (cytosol)

2. PHAPC100
   (R)-Hydroxydecanoyl-CoA + Medium-chain length Polyhydroxyalkanoate growing. => CoA + C10:0-Medium-chain length Polyhydroxyalkanoate.  (cytosol)
   Genes: WP_058030661.1

3. PHAPC120
   (R)-3-Hydroxydodecanoyl-CoA + Medium-chain length Polyhydroxyalkanoate growing. => CoA + C12:0-Medium-chain length Polyhydroxyalkanoate.  (cytosol)
   Genes: WP_058030661.1

4. DPHAPC120
   CoA + C12:0-Medium-chain length Polyhydroxyalkanoate. => (R)-3-Hydroxydodecanoyl-CoA + Medium-chain length Polyhydroxyalkanoate growing.  (cytosol)

5. PHAPC121
   (R)-Hydroxydodecanoyl-5-en-CoA + Medium-chain length Polyhydroxyalkanoate growing. => CoA + C12:1-Medium-chain length Polyhydroxyalkanoate.  (cytosol)
   Genes: WP_058030661.1

6. DPHAPC121
   CoA + C12:1-Medium-chain length Polyhydroxyalkanoate. => (R)-Hydroxydodecanoyl-5-en-CoA + Medium-chain length Polyhydroxyalkanoate growing.  (cytosol)

7. PHAPC140
   (R)-3-hydroxytetradecanoyl-coa + Medium-chain length Polyhydroxyalkanoate growing. => CoA + C14:0-Medium-chain length Polyhydroxyalkanoate.  (cytosol)
   Genes: WP_058030661.1

8. DPHAPC140
   CoA + C14:0-Medium-chain length Polyhydroxyalkanoate. => (R)-3-hydroxytetradecanoyl-coa + Medium-chain length Polyhydroxyalkanoate growing.  (cytosol)

9. PHAPC141
   (R)-3-hydroxy-cis-myristol-7-eoyl-CoA + Medium-chain length Polyhydroxyalkanoate growing. => CoA + C14:1-Medium-chain length Polyhydroxyalkanoate.  (cytosol)
   Genes: WP_058030661.1

10. DPHAPC141
   CoA + C14:1-Medium-chain length Polyhydroxyalkanoate. => (R)-3-hydroxy-cis-myristol-7-eoyl-CoA + Medium-chain length Polyhydroxyalkanoate growing.  (cytosol)

11. PHAPC60
   (R)-Hydroxyhexanoyl-CoA + Medium-chain length Polyhydroxyalkanoate growing. => CoA + C6:0-Medium-chain length Polyhydroxyalkanoate  (cytosol)
   Genes: WP_058030661.1

12. DPHAPC60
   CoA + C6:0-Medium-chain length Polyhydroxyalkanoate => (R)-Hydroxyhexanoyl-CoA + Medium-chain length Polyhydroxyalkanoate growing.  (cytosol)

13. PHAPC80
   (R)-Hydroxyoctanoyl-CoA + Medium-chain length Polyhydroxyalkanoate growing. => CoA + C8:0-Medium-chain length Polyhydroxyalkanoate.  (cytosol)
   Genes: WP_058030661.1

14. DPHAPC80
   CoA + C8:0-Medium-chain length Polyhydroxyalkanoate. => (R)-Hydroxyoctanoyl-CoA + Medium-chain length Polyhydroxyalkanoate growing.  (cytosol)